N-acetylmuramate degradation in Longimicrobium terrae

Class: Amino-sugar metabolism. Proteins placed by automatic annotation (unreviewed entries).

Member: N-acetylmuramic acid 6-phosphate etherase (EC 4.2.1.126). Genes: murQ (HNQ61_005616, A0A841H6M2)
  N-acetyl-D-muramate 6-phosphate + H2O = N-acetyl-D-glucosamine 6-phosphate + (R)-lactate [RHEA:26410]
